# Alanine, aspartate and glutamate metabolism - Methanosarcina hadiensis
KEGG pathway mhab00250
Organism: Methanosarcina hadiensis (Prokaryotes > Archaea > Methanobacteriota > Methanosarcina)
Projected from a reference pathway through KEGG orthologs, so not all of it need apply to this organism.
Only part of this genome's gene assignments is listed here.
Class: Metabolism > Amino acid metabolism

## Reactions
Succinate semialdehyde => Succinate. Succinate semialdehyde + NAD+ + H2O <=> Succinate + NADH + H+ (R00713, EC 1.2.1.16). Catalysed by succinate-semialdehyde dehydrogenase / glutarate-semialdehyde dehydrogenase: RSJ42_13505.
Succinate semialdehyde => Succinate. Succinate semialdehyde + NADP+ + H2O <=> Succinate + NADPH + H+ (R00714, EC 1.2.1.16, 1.2.1.79). Catalysed by succinate-semialdehyde dehydrogenase / glutarate-semialdehyde dehydrogenase: RSJ42_13505.
L-Glutamate <=> Ammonia + 2-Oxoglutarate. L-Glutamate + NADP+ + H2O <=> 2-Oxoglutarate + Ammonia + NADPH + H+ (R00248, EC 1.4.1.13). Catalysed by glutamate synthase (NADPH) small chain: gltA (RSJ42_12360).
L-Glutamine + 2-Oxoglutarate => L-Glutamate. 2 L-Glutamate + NADP+ <=> L-Glutamine + 2-Oxoglutarate + NADPH + H+ (R00114, EC 1.4.1.13). Catalysed by glutamate synthase (NADPH) small chain: gltA.
L-Glutamine => Ammonia + L-Glutamate. L-Glutamine + H2O <=> L-Glutamate + Ammonia (R00256, EC 3.5.1.2, 6.3.5.5). Catalysed by carbamoyl-phosphate synthase large subunit: carB (RSJ42_04425); carbamoyl-phosphate synthase small subunit: carA (RSJ42_04420); phosphoribosylformylglycinamidine synthase subunit PurQ / glutaminase: purQ (RSJ42_08710).
L-Glutamine => Carbamoyl phosphate. 2 ATP + L-Glutamine + HCO3- + H2O <=> 2 ADP + Orthophosphate + L-Glutamate + Carbamoyl phosphate (R00575, EC 6.3.5.5). Catalysed by carbamoyl-phosphate synthase large subunit: carB; carbamoyl-phosphate synthase small subunit: carA.
L-Glutamine => D-Glucosamine 6-phosphate. L-Glutamine + D-Fructose 6-phosphate <=> L-Glutamate + D-Glucosamine 6-phosphate (R00768, EC 2.6.1.16). Catalysed by glutamine---fructose-6-phosphate transaminase (isomerizing): glmS (RSJ42_10540).
L-Glutamine => 5-Phosphoribosylamine. 5-Phosphoribosylamine + Diphosphate + L-Glutamate <=> L-Glutamine + 5-Phospho-alpha-D-ribose 1-diphosphate + H2O (R01072, EC 2.4.2.14). Catalysed by amidophosphoribosyltransferase: purF (RSJ42_11085).
L-Aspartate <=> Oxaloacetate. L-Aspartate + 2-Oxoglutarate <=> Oxaloacetate + L-Glutamate (R00355, EC 2.6.1.1). Catalysed by aspartate aminotransferase: RSJ42_03190.
L-Aspartate <=> L-Asparagine. ATP + L-Aspartate + L-Glutamine + H2O <=> AMP + Diphosphate + L-Asparagine + L-Glutamate (R00578, EC 6.3.5.4). Catalysed by asparagine synthase (glutamine-hydrolysing): asnB (RSJ42_15060).
N6-(1,2-Dicarboxyethyl)-AMP => Fumarate. N6-(1,2-Dicarboxyethyl)-AMP <=> Fumarate + AMP (R01083, EC 4.3.2.2). Catalysed by adenylosuccinate lyase: purB (RSJ42_14075).
L-Aspartate => N-Carbamoyl-L-aspartate. Carbamoyl phosphate + L-Aspartate <=> Orthophosphate + N-Carbamoyl-L-aspartate (R01397, EC 2.1.3.2). Catalysed by aspartate carbamoyltransferase catalytic subunit: pyrB (RSJ42_15430); aspartate carbamoyltransferase regulatory subunit: pyrI (RSJ42_15425).
N-(L-Arginino)succinate => Fumarate. N-(L-Arginino)succinate <=> Fumarate + L-Arginine (R01086, EC 4.3.2.1). Catalysed by argininosuccinate lyase: argH (RSJ42_02385).
